Pathway: Ascorbate and aldarate metabolism - Vibrio metoecus
KEGG pathway vmt00053
Organism: Vibrio metoecus (Prokaryotes > Bacteria > other Gammaproteobacteria > Vibrio)
Projected from a reference pathway through KEGG orthologs, so not all of it need apply to this organism.
Class: Metabolism > Carbohydrate metabolism

Ascorbate degradation, ascorbate => D-xylulose-5P (module M00550, partly present)
1) Ascorbate => L-Ascorbate 6-phosphate. Protein N(pi)-phospho-L-histidine + Ascorbate <=> Protein histidine + L-Ascorbate 6-phosphate (R07671, EC 2.7.1.194). Catalysed by ascorbate PTS system EIIA or EIIAB component: QYQ96_19055.
2) L-Ascorbate 6-phosphate => 3-Dehydro-L-gulonate 6-phosphate. L-Ascorbate 6-phosphate + H2O <=> 3-Dehydro-L-gulonate 6-phosphate (R07677, EC 3.1.1.-). Catalysed by L-ascorbate 6-phosphate lactonase: ulaG (QYQ96_13200).
3) 3-Dehydro-L-gulonate 6-phosphate => L-Xylulose 5-phosphate. 3-Dehydro-L-gulonate 6-phosphate + H+ <=> L-Xylulose 5-phosphate + CO2 (R07125, EC 4.1.1.85). Catalysed by 3-dehydro-L-gulonate-6-phosphate decarboxylase: QYQ96_19040.
4) L-Xylulose 5-phosphate => L-Ribulose 5-phosphate. L-Ribulose 5-phosphate <=> L-Xylulose 5-phosphate (R03244, EC 5.1.3.22). Catalysed by L-ribulose-5-phosphate 3-epimerase: QYQ96_19035.
5) L-Ribulose 5-phosphate <=> D-Xylulose 5-phosphate (R05850, EC 5.1.3.4). Catalysed by L-ribulose-5-phosphate 4-epimerase: QYQ96_19050.

Further reactions
- UDP-glucose => UDP-glucuronate. UDP-glucose + H2O + 2 NAD+ <=> UDP-glucuronate + 2 NADH + 2 H+ (R00286, EC 1.1.1.22). Catalysed by UDPglucose 6-dehydrogenase: QYQ96_13490.
